Sec pathway in Pseudogulbenkiania NH8B

Genome GCF_000283535.1 (Betaproteobacteria); 8 of 9 orthologous groups present.

- SecA, Preprotein translocase subunit SecA (COG0653): NH8B_RS01055 (WP_014085661.1, 905 aa)
- SecB, Preprotein translocase subunit SecB (COG1952): NH8B_RS16505 (WP_008954848.1, 150 aa)
- SecE, Preprotein translocase subunit SecE (COG0690): NH8B_RS01670 (WP_008955880.1, 117 aa)
- SecG, Protein translocase subunit SecG (COG1314): NH8B_RS02965 (WP_014085963.1, 114 aa)
- SecY, Preprotein translocase subunit SecY (COG0201): NH8B_RS01840 (WP_008955656.1, 439 aa)
- Srp, Signal recognition particle GTPase Srp/Ffh (COG0541): NH8B_RS17105 (WP_014088356.1, 452 aa)
- FtsY, Signal recognition particle GTPase FtsY (COG0552): NH8B_RS01620 (WP_014085753.1, 360 aa)
- YidC, Membrane protein insertase Oxa1/YidC/SpoIIIJ (COG0706): NH8B_RS20010 (WP_014088858.1, 550 aa)
Not found in this genome: Oxa1 (COG1422)
